Rubisco shunt

Organism: Zea mays P39
Source: MaizeGDB_E2P2_P39 E2P2 pathway table (computationally predicted pathway/genome database)

Reactions in order:
1. β-D-fructofuranose 6-phosphate + D-glyceraldehyde 3-phosphate <=> D-erythrose 4-phosphate + D-xylulose 5-phosphate (EC 2.2.1.1; 2TRANSKETO-RXN)
   enzyme: transketolase, encoded by Zm00040ab092960, Zm00040ab402080
2. β-D-fructofuranose 6-phosphate + D-erythrose 4-phosphate <=> D-sedoheptulose 7-phosphate + D-glyceraldehyde 3-phosphate (EC 2.2.1.2; TRANSALDOL-RXN)
   enzyme: transaldolase, encoded by Zm00040ab152780, Zm00040ab184080, Zm00040ab387550
3. D-sedoheptulose 7-phosphate + D-glyceraldehyde 3-phosphate <=> D-ribose 5-phosphate + D-xylulose 5-phosphate (EC 2.2.1.1; 1TRANSKETO-RXN)
   enzyme: transketolase, encoded by Zm00040ab092960, Zm00040ab402080
4. D-ribose 5-phosphate <=> D-ribulose 5-phosphate (EC 5.3.1.6; RIB5PISOM-RXN)
   enzyme: ribose-5-phosphate isomerase, encoded by Zm00040ab030910, Zm00040ab227920, Zm00040ab320470
5. D-xylulose 5-phosphate <=> D-ribulose 5-phosphate (EC 5.1.3.1; RIBULP3EPIM-RXN)
   enzyme: ribulose-phosphate 3-epimerase, encoded by Zm00040ab005840, Zm00040ab338340, Zm00040ab427530
   follows step 3
6. D-ribulose 5-phosphate + ATP => H+ + D-ribulose-1,5-bisphosphate + ADP (EC 2.7.1.19; PHOSPHORIBULOKINASE-RXN)
   enzyme: phosphoribulokinase, encoded by Zm00040ab076870, Zm00040ab200760, Zm00040ab268430
   follows step 4
7. D-ribulose-1,5-bisphosphate + CO2 + H2O => 2 3-phospho-D-glycerate + 2 H+ (EC 4.1.1.39; RIBULOSE-BISPHOSPHATE-CARBOXYLASE-RXN)
   enzyme: ribulose-bisphosphate carboxylase, encoded by Zm00040ab029200, Zm00040ab051430, Zm00040ab089020, Zm00040ab099140, Zm00040ab138620, Zm00040ab211040, Zm00040ab364300, Zm00040ab381730, Zm00040ab404410, Zm00040ab462890, Zm00040ab463500, Zm00040ab463740, Zm00040ab463750, Zm00040ab464320, Zm00040ab464330, Zm00040ab464750, Zm00040ab464760, Zm00040ab465350, Zm00040ab465360, Zm00040ab465850, Zm00040ab465900, Zm00040ab466630, Zm00040ab467120, Zm00040ab467280, Zm00040ab468520, Zm00040ab468530, Zm00040ab468690, Zm00040ab468870
8. 3-phospho-D-glycerate <=> 2-phospho-D-glycerate (EC 5.4.2.12; 3PGAREARR-RXN)
   enzyme: phosphoglycerate mutase (2,3-diphosphoglycerate-independent), encoded by Zm00040ab002280, Zm00040ab016750, Zm00040ab038490, Zm00040ab131440, Zm00040ab147570, Zm00040ab159860, Zm00040ab216990, Zm00040ab392470, Zm00040ab436590, Zm00040ab460370
9. 2-phospho-D-glycerate <=> phosphoenolpyruvate + H2O (EC 4.2.1.11; 2PGADEHYDRAT-RXN)
   enzyme: phosphopyruvate hydratase, encoded by Zm00040ab012640, Zm00040ab028690, Zm00040ab105860, Zm00040ab197720, Zm00040ab218340, Zm00040ab287550, Zm00040ab287560, Zm00040ab331770, Zm00040ab366760, Zm00040ab370100, Zm00040ab398120, Zm00040ab401930, Zm00040ab423060
   follows step 7
10. H+ + phosphoenolpyruvate + ADP => pyruvate + ATP (EC 2.7.1.40; PEPDEPHOS-RXN)
   enzyme: pyruvate kinase, encoded by Zm00040ab025600, Zm00040ab055390, Zm00040ab064330, Zm00040ab070240, Zm00040ab137320, Zm00040ab168110, Zm00040ab179410, Zm00040ab210140, Zm00040ab320660, Zm00040ab377280, Zm00040ab377300, Zm00040ab415270, Zm00040ab432030, Zm00040ab461870
   follows step 7

Genes (79): Zm00040ab092960, Zm00040ab402080, Zm00040ab152780, Zm00040ab184080, Zm00040ab387550, Zm00040ab030910, Zm00040ab227920, Zm00040ab320470, Zm00040ab005840, Zm00040ab338340, Zm00040ab427530, Zm00040ab076870, Zm00040ab200760, Zm00040ab268430, Zm00040ab029200, Zm00040ab051430, Zm00040ab089020, Zm00040ab099140, Zm00040ab138620, Zm00040ab211040, Zm00040ab364300, Zm00040ab381730, Zm00040ab404410, Zm00040ab462890, Zm00040ab463500, Zm00040ab463740, Zm00040ab463750, Zm00040ab464320, Zm00040ab464330, Zm00040ab464750, Zm00040ab464760, Zm00040ab465350, Zm00040ab465360, Zm00040ab465850, Zm00040ab465900, Zm00040ab466630, Zm00040ab467120, Zm00040ab467280, Zm00040ab468520, Zm00040ab468530, Zm00040ab468690, Zm00040ab468870, Zm00040ab002280, Zm00040ab016750, Zm00040ab038490, Zm00040ab131440, Zm00040ab147570, Zm00040ab159860, Zm00040ab216990, Zm00040ab392470, Zm00040ab436590, Zm00040ab460370, Zm00040ab012640, Zm00040ab028690, Zm00040ab105860, Zm00040ab197720, Zm00040ab218340, Zm00040ab287550, Zm00040ab287560, Zm00040ab331770, Zm00040ab366760, Zm00040ab370100, Zm00040ab398120, Zm00040ab401930, Zm00040ab423060, Zm00040ab025600, Zm00040ab055390, Zm00040ab064330, Zm00040ab070240, Zm00040ab137320, Zm00040ab168110, Zm00040ab179410, Zm00040ab210140, Zm00040ab320660, Zm00040ab377280, Zm00040ab377300, Zm00040ab415270, Zm00040ab432030, Zm00040ab461870

Identifier: PWY-5723
Pathway class: Generation of Precursor Metabolites and Energy
Linked pathways: pyruvate -> pyruvate decarboxylation to acetyl CoA
Evidence in the reference record: computational

Summary (from the reference record of this pathway):
Oil is a major carbon reserve in most plant seeds. Conversion of carbohydrates to oil is generally achieved by glycolysis I (from glucose 6-phosphate) and glycolysis IV (plant cytosol). Pyruvate, the end product of glycolysis, is further decarboxylated to acetyl-CoA, the precursor for fatty acid and oil biosynthesis. However, in the process, one-third of carbon is lost as CO2. An elegant experiment recently reported by Schwender et. al.[PMID 15592419], illustrated the existence of a Rubisco shunt. Comparing to glycolysis, the Rubisco shunt results in an increase of carbon conversion efficiency, yielding 20% more acetyl-CoA with 40% less carbon loss. They further showed that in oilseed rape, the Rubisco shunt is responsible for the production of 37% -75% of phosphoglycerate in the developing embryo. There are three stages in the Rubisco shunt. Stage I is composed of the non-oxidative pentose phosphate pathway (in reverse direction of what is shown in pentose phosphate pathway (non-oxidative branch)), where a series re-arrangement of carbon skeleton converts the six-carbon sugar fructose-6-phosphate to the five-carbon sugar ribulose-5-phosphate. Ribulose-5-phosphate is further converted to ribulose-1,5-bisphosphate. The net change is: 5 fructose-6-phosphate = 6 ribulose-1,5-bisphosphate Stage II is catalyzed by the carboxylase activity of Rubisco, which fixes one molecule CO2 with one molecule ribulose-1,5-bisphosphate yielding two molecules three-carbon phosphoglycerate. The net change is: 6 ribulose-1,5-bisphosphate + 6 CO2 = 12 phosphoglycerate In stage III, phosphoglycerate is converted to pyruvate via the later steps of glycolysis. Pyruvate is further metabolized to acetyl-CoA which fuels fatty acid biosynthesis (fatty acid biosynthesis initiation I and seed oil (diacylglycerol and triacylglycerol biosynthesis) accumulation. The net change is: 12 phosphoglycerate = 12 acetyl-CoA + 12 CO2 Overall, the net carbon stoichiometry via Rubisco shunt is: 5 fructose-6-phosphate = 12 acetyl-CoA + 6 CO2 Comparing to glycolysis: 5 fructose-6-phosphate = 10 acetyl-CoA + 10 CO2 Thus Rubisco shunt allows the conversion of carbohydrate into 20% more acetyl-CoA than glycolysis, and has 40% less carbon loss as CO2. Note that there is no active Calvin-Benson-Bassham cycle following the Rubisco step in developing seeds. This allows the continuation of Rubisco shunt to stage III. The whole pathway is located in the plastid.
